A KEGG organism pathway
Organism: Janthinobacterium tructae (Prokaryotes > Bacteria > Betaproteobacteria > Janthinobacterium)
Derived from the reference map by orthology, which does not show that the pathway is active here.

[Genes]
- FJQ89_03780: 3'-5' exonuclease [K02342; EC 2.7.7.7]
- dnaQ (FJQ89_07430): DNA polymerase III subunit epsilon [K02342; EC 2.7.7.7]
- dnaE (FJQ89_13830): DNA polymerase III subunit alpha [K02337; EC 2.7.7.7]
- FJQ89_25965: DNA polymerase III subunit gamma/tau [K02343; EC 2.7.7.7]
- FJQ89_05315: DNA polymerase III subunit delta' [K02341; EC 2.7.7.7]
- FJQ89_16290: DNA polymerase III subunit delta [K02340; EC 2.7.7.7]
- FJQ89_13265: DNA polymerase III subunit chi [K02339; EC 2.7.7.7]
- FJQ89_17095: DNA polymerase III subunit beta [K02338; EC 2.7.7.7]
- FJQ89_11655: replicative DNA helicase [K02314; EC 5.6.2.3]
- FJQ89_13980: DNA primase [K02316; EC 2.7.7.101]
- ssb (FJQ89_17330): single-stranded DNA-binding protein [K03111]
- FJQ89_02050: ribonuclease HI family protein [K03469; EC 3.1.26.4]
- rnhA (FJQ89_07435): ribonuclease HI [K03469; EC 3.1.26.4]
- rnhB (FJQ89_02235): ribonuclease HII [K03470; EC 3.1.26.4]
- polA (FJQ89_22205): DNA polymerase I [K02335; EC 2.7.7.7]
- ligA (FJQ89_02130): NAD-dependent DNA ligase LigA [K01972; EC 6.5.1.2]

The pathway described above: DNA replication - Janthinobacterium tructae
KEGG pathway jas03030
Class: Genetic Information Processing > Replication and repair
